Lipid metabolism > lipid degradation > fatty acid degradation > auxiliary degradation activities > dienoyl-CoA reductase
Chenopodium quinoa, MapMan bin assignment (PLAZA 5.0)

Identifier: 5.7.3.5.3
Parent bin: Lipid metabolism > lipid degradation > fatty acid degradation > auxiliary degradation activities

Genes assigned to this bin (1):
- LOC110707556 (peroxisomal 2,4-dienoyl-CoA reductase-like)
